Organism: Phyllostachys edulis
Source: MapMan bin assignment (PLAZA 5.0)

Genes assigned to this bin (3):
- PH02Gene08719
- PH02Gene18688
- PH02Gene26112

MapMan bin: RNA processing > organelle machinery > ribonuclease activities > polynucleotide phosphorylase (PNP)
Identifier: 16.11.1.1
Parent bin: RNA processing > organelle machinery > ribonuclease activities
